Cell cycle organisation > mitosis and meiosis > meiotic recombination > meiotic double strand break initiation > meiotic topoisomerase-VI complex > component a/SPO11
Tarenaya hassleriana, MapMan bin assignment (PLAZA 5.0)

Identifier: 13.3.5.2.1.1
Parent bin: Cell cycle organisation > mitosis and meiosis > meiotic recombination > meiotic double strand break initiation > meiotic topoisomerase-VI complex

Genes assigned to this bin (2):
- THA.LOC104810290
- THA.LOC104823599
